Organism: Mixta intestinalis. Proteins placed by automatic annotation (unreviewed entries).

Sub-pathway: S-adenosyl-L-methionine from L-methionine
Step 1 of 1: methionine adenosyltransferase (EC 2.5.1.6). Genes: metK_2 (C7M51_02656, A0A6P1Q3C4)
  L-methionine + ATP + H2O = S-adenosyl-L-methionine + phosphate + diphosphate [RHEA:21080]

Pathway: S-adenosyl-L-methionine biosynthesis (amino-acid biosynthesis) in Mixta intestinalis.
